RNA polymerase in Pistricoccus aurantiacus CBA4606

Genome GCF_007954585.1 (Gammaproteobacteria); 8 of 16 orthologous groups present.

- RpoA, DNA-directed RNA polymerase, alpha subunit/40 kD subunit (COG0202): FGL86_RS02355 (WP_147183100.1, 332 aa)
- RpoB, DNA-directed RNA polymerase, beta subunit/140 kD subunit (COG0085): FGL86_RS02515 (WP_147183128.1, 1358 aa)
- RpoC, DNA-directed RNA polymerase, beta' subunit/160 kD subunit (COG0086): FGL86_RS02510 (WP_147183127.1, 1405 aa)
- RpoD, DNA-directed RNA polymerase, sigma subunit (sigma70/sigma32) (COG0568): FGL86_RS06460 (WP_147183811.1, 288 aa), FGL86_RS08535 (WP_147184169.1, 616 aa), FGL86_RS09470 (WP_147184331.1, 322 aa)
- RpoE, DNA-directed RNA polymerase specialized sigma subunit, sigma24 family (COG1595): FGL86_RS10875 (WP_147184580.1, 175 aa), FGL86_RS14275 (WP_147185203.1, 201 aa), FGL86_RS17175 (WP_186764437.1, 201 aa)
- RpoN, DNA-directed RNA polymerase specialized sigma subunit, sigma54 homolog (COG1508): FGL86_RS14785 (WP_147185354.1, 474 aa)
- RpoZ, DNA-directed RNA polymerase, subunit K/omega (COG1758): FGL86_RS03965 (WP_147183378.1, 84 aa)
- FliA, DNA-directed RNA polymerase specialized sigma subunit (COG1191): FGL86_RS14990 (WP_147185424.1, 234 aa)
Not found in this genome: RpoE (COG3343), RpoEps (COG5503), RpoF (COG1460), RPB5 (COG2012), RPB7 (COG1095), RPB9 (COG1594), RPB11 (COG1761), RPC10 (COG1996)
